L-valine biosynthesis in Hyphomonas oceanitis SCH89

Class: Amino-acid biosynthesis. Proteins placed by automatic annotation (unreviewed entries).

Sub-pathway: L-valine from pyruvate
Step 1 of 4: acetolactate synthase (EC 2.2.1.6). Genes: ilvH (HOC_06608, A0A059G8Z2), HOC_06618 (A0A059G9Z1)
  2 pyruvate + H(+) = (2S)-2-acetolactate + CO2 [RHEA:25249]
Step 2 of 4: ketol-acid reductoisomerase (NADP(+)) (EC 1.1.1.86); ketol-acid reductoisomerase [NAD(P)(+)] (EC 1.1.1.383). Genes: ilvC (HOC_06598, A0A059G977)
  (2R)-2,3-dihydroxy-3-methylbutanoate + NADP(+) = (2S)-2-acetolactate + NADPH + H(+) [RHEA:22068]
  (2R,3R)-2,3-dihydroxy-3-methylpentanoate + NADP(+) = (S)-2-ethyl-2-hydroxy-3-oxobutanoate + NADPH + H(+) [RHEA:13493]
Step 3 of 4: dihydroxy-acid dehydratase (EC 4.2.1.9). Genes: ilvD (HOC_11748, A0A059G6M0)
  (2R)-2,3-dihydroxy-3-methylbutanoate = 3-methyl-2-oxobutanoate + H2O [RHEA:24809]
  (2R,3R)-2,3-dihydroxy-3-methylpentanoate = (S)-3-methyl-2-oxopentanoate + H2O [RHEA:27694]
Step 4 of 4: branched-chain-amino-acid transaminase (EC 2.6.1.42). Genes: ilvE (HOC_09849, A0A059G720)
  L-valine + 2-oxoglutarate = 3-methyl-2-oxobutanoate + L-glutamate [RHEA:24813]
  L-isoleucine + 2-oxoglutarate = (S)-3-methyl-2-oxopentanoate + L-glutamate [RHEA:24801]
  L-leucine + 2-oxoglutarate = 4-methyl-2-oxopentanoate + L-glutamate [RHEA:18321]
